L-proline biosynthesis in Granulicella rosea

Class: Amino-acid biosynthesis. Proteins placed by automatic annotation (unreviewed entries).

Sub-pathway: L-glutamate 5-semialdehyde from L-glutamate
Step 1 of 2: glutamate 5-kinase (EC 2.7.2.11). Genes: proB (SAMN05421770_106214, A0A239LAR9)
  L-glutamate + ATP = L-glutamyl 5-phosphate + ADP [RHEA:14877]
Step 2 of 2: glutamate-5-semialdehyde dehydrogenase (EC 1.2.1.41). Genes: proA (SAMN05421770_106215, A0A239LC09)
  L-glutamate 5-semialdehyde + phosphate + NADP(+) = L-glutamyl 5-phosphate + NADPH + H(+) [RHEA:19541]

Sub-pathway: L-proline from L-glutamate 5-semialdehyde
Step 1 of 1: pyrroline-5-carboxylate reductase (EC 1.5.1.2). Genes: proC (SAMN05421770_102254, A0A239H6M6)
  L-proline + NAD(+) = (S)-1-pyrroline-5-carboxylate + NADH + 2 H(+) [RHEA:14105]
  L-proline + NADP(+) = (S)-1-pyrroline-5-carboxylate + NADPH + 2 H(+) [RHEA:14109]
